A KEGG organism pathway
Organism: Methylosinus trichosporium (Prokaryotes > Bacteria > Alphaproteobacteria > Methylosinus)
Genes are placed on KEGG's reference pathway by orthology. The organism may not use every step.

[Reaction sequence 1]
1) GTP => Formamidopyrimidine nucleoside triphosphate. GTP + H2O <=> Formamidopyrimidine nucleoside triphosphate (R00428, EC 3.5.4.16). Catalysed by GTP cyclohydrolase IA: folE (CQW49_20120).
2) Formamidopyrimidine nucleoside triphosphate => 2,5-Diaminopyrimidine nucleoside triphosphate. Formamidopyrimidine nucleoside triphosphate + H2O <=> 2,5-Diaminopyrimidine nucleoside triphosphate + Formate (R05046, EC 3.5.4.16). Catalysed by GTP cyclohydrolase IA: folE.
3) 2,5-Diaminopyrimidine nucleoside triphosphate <=> 2,5-Diamino-6-(5'-triphosphoryl-3',4'-trihydroxy-2'-oxopentyl)-amino-4-oxopyrimidine (R05048, EC 3.5.4.16). Catalysed by GTP cyclohydrolase IA: folE.
4) 2,5-Diamino-6-(5'-triphosphoryl-3',4'-trihydroxy-2'-oxopentyl)-amino-4-oxopyrimidine => 7,8-Dihydroneopterin 3'-triphosphate. 7,8-Dihydroneopterin 3'-triphosphate + H2O <=> 2,5-Diamino-6-(5'-triphosphoryl-3',4'-trihydroxy-2'-oxopentyl)-amino-4-oxopyrimidine (R04639, EC 3.5.4.16). Catalysed by GTP cyclohydrolase IA: folE.
5) 7,8-Dihydroneopterin 3'-triphosphate => 6-Carboxy-5,6,7,8-tetrahydropterin. 7,8-Dihydroneopterin 3'-triphosphate + H2O <=> 6-Carboxy-5,6,7,8-tetrahydropterin + Acetaldehyde + Triphosphate (R09959, EC 4.1.2.50). Catalysed by 6-pyruvoyltetrahydropterin/6-carboxytetrahydropterin synthase: CQW49_17765.
6) 6-Carboxy-5,6,7,8-tetrahydropterin => 7-Carboxy-7-carbaguanine. 6-Carboxy-5,6,7,8-tetrahydropterin <=> 7-Carboxy-7-carbaguanine + Ammonia (R10002, EC 4.3.99.3). Catalysed by 7-carboxy-7-deazaguanine synthase: queE (CQW49_17760).
7) 7-Carboxy-7-carbaguanine => 7-Cyano-7-carbaguanine. 2 ATP + Ammonia + 7-Carboxy-7-carbaguanine <=> 2 AMP + 2 Diphosphate + 7-Cyano-7-carbaguanine (R09978, EC 6.3.4.20). Catalysed by 7-cyano-7-deazaguanine synthase: queC (CQW49_10130).
8) 7-Cyano-7-carbaguanine => 7-Aminomethyl-7-carbaguanine. 7-Aminomethyl-7-carbaguanine + 2 NADP+ <=> 7-Cyano-7-carbaguanine + 2 NADPH + 2 H+ (R07605, EC 1.7.1.13). Catalysed by 7-cyano-7-deazaguanine reductase: CQW49_16285.

[Reaction sequence 2]
1) GTP => (8S)-3',8-Cyclo-7,8-dihydroguanosine 5'-triphosphate. GTP + S-Adenosyl-L-methionine + Reduced acceptor <=> (8S)-3',8-Cyclo-7,8-dihydroguanosine 5'-triphosphate + 5'-Deoxyadenosine + L-Methionine + Acceptor (R09394, EC 4.1.99.22). Catalysed by GTP 3',8-cyclase: CQW49_12160.
2) (8S)-3',8-Cyclo-7,8-dihydroguanosine 5'-triphosphate => Precursor Z. (8S)-3',8-Cyclo-7,8-dihydroguanosine 5'-triphosphate + H2O <=> Precursor Z + Diphosphate (R11372, EC 4.6.1.17). Catalysed by cyclic pyranopterin monophosphate synthase: moaC (CQW49_20170).
3) Precursor Z => Molybdopterin. Precursor Z + 2 Thiocarboxy-[sulfur-carrier protein] <=> Molybdopterin + 2 Sulfur-carrier protein (R09395, EC 2.8.1.12). Catalysed by molybdopterin synthase catalytic subunit: CQW49_03705.
4) Molybdopterin => Adenylated molybdopterin. ATP + Molybdopterin <=> Diphosphate + Adenylated molybdopterin (R09726, EC 2.7.7.75). Catalysed by molybdopterin adenylyltransferase: CQW49_21225.
5) Adenylated molybdopterin => Molybdoenzyme molybdenum cofactor. Adenylated molybdopterin + Molybdate <=> Molybdoenzyme molybdenum cofactor + AMP + H2O (R09735, EC 2.10.1.1). Catalysed by molybdopterin molybdotransferase: CQW49_20165.

[Reaction sequence 3 (genes listed for only part of it)]
1) GTP => Formamidopyrimidine nucleoside triphosphate. Reaction R00428 (folE), as in step 1 of reaction sequence 1.
2) Formamidopyrimidine nucleoside triphosphate => 2,5-Diaminopyrimidine nucleoside triphosphate. Reaction R05046 (folE), as in step 2 of reaction sequence 1.
3) 2,5-Diaminopyrimidine nucleoside triphosphate => 2,5-Diamino-6-(5'-triphosphoryl-3',4'-trihydroxy-2'-oxopentyl)-amino-4-oxopyrimidine. Reaction R05048 (folE), as in step 3 of reaction sequence 1.
4) 2,5-Diamino-6-(5'-triphosphoryl-3',4'-trihydroxy-2'-oxopentyl)-amino-4-oxopyrimidine => 7,8-Dihydroneopterin 3'-triphosphate. Reaction R04639 (folE), as in step 4 of reaction sequence 1.
5) 7,8-Dihydroneopterin 3'-triphosphate => Dihydroneopterin phosphate. Reaction R04638. No gene is listed for this step.
6) Dihydroneopterin phosphate => 7,8-Dihydroneopterin. Reaction R04621. No gene is listed for this step.
7) 7,8-Dihydroneopterin => 6-(Hydroxymethyl)-7,8-dihydropterin. Reaction R03504. No gene is listed for this step.
8) 6-(Hydroxymethyl)-7,8-dihydropterin => 6-Hydroxymethyl-7,8-dihydropterin diphosphate. ATP + 6-(Hydroxymethyl)-7,8-dihydropterin <=> AMP + 6-Hydroxymethyl-7,8-dihydropterin diphosphate (R03503, EC 2.7.6.3). Catalysed by 2-amino-4-hydroxy-6-hydroxymethyldihydropteridine diphosphokinase: folK (CQW49_10265).
9) From the product of step 7: 6-(Hydroxymethyl)-7,8-dihydropterin => Dihydropteroate. 6-(Hydroxymethyl)-7,8-dihydropterin + 4-Aminobenzoate <=> Dihydropteroate + H2O (R03066, EC 2.5.1.15). Catalysed by dihydropteroate synthase: folP (CQW49_10270).
10) From the product of step 8: 6-Hydroxymethyl-7,8-dihydropterin diphosphate => Dihydropteroate. 6-Hydroxymethyl-7,8-dihydropterin diphosphate + 4-Aminobenzoate <=> Diphosphate + Dihydropteroate (R03067, EC 2.5.1.15). Catalysed by dihydropteroate synthase: folP.
11) Dihydropteroate => Dihydrofolate. ATP + Dihydropteroate + L-Glutamate <=> ADP + Orthophosphate + Dihydrofolate (R02237, EC 6.3.2.12, 6.3.2.17). Catalysed by dihydrofolate synthase / folylpolyglutamate synthase: CQW49_15430.
12) Dihydrofolate <=> Tetrahydrofolate. Tetrahydrofolate + NAD+ <=> Dihydrofolate + NADH + H+ (R00936, EC 1.5.1.3). Catalysed by dihydrofolate reductase: CQW49_20290. Alternatively: Tetrahydrofolate + NADP+ <=> Dihydrofolate + NADPH + H+ (R00939, EC 1.5.1.3). Catalysed by dihydrofolate reductase: CQW49_20290.

[Further reactions]
GTP => 2,5-Diamino-6-(5-phospho-D-ribosylamino)pyrimidin-4(3H)-one. GTP + 4 H2O <=> Formate + 2,5-Diamino-6-(5-phospho-D-ribosylamino)pyrimidin-4(3H)-one + 2 Orthophosphate (R00425, EC 3.5.4.25). Catalysed by GTP cyclohydrolase II: CQW49_22095; 3,4-dihydroxy 2-butanone 4-phosphate synthase / GTP cyclohydrolase II: ribB (CQW49_18090).
7,8-Dihydroneopterin 3'-triphosphate => 6-Pyruvoyltetrahydropterin. 7,8-Dihydroneopterin 3'-triphosphate <=> 6-Pyruvoyltetrahydropterin + Triphosphate (R04286, EC 4.2.3.12). Catalysed by 6-pyruvoyltetrahydropterin/6-carboxytetrahydropterin synthase: CQW49_17765.
Dihydrofolate <=> Folate. Dihydrofolate + NAD+ <=> Folate + NADH + H+ (R02235, EC 1.5.1.3). Catalysed by dihydrofolate reductase: CQW49_20290.
Folate => Tetrahydrofolate. Tetrahydrofolate + 2 NAD+ <=> Folate + 2 NADH + 2 H+ (R00937, EC 1.5.1.3). Catalysed by dihydrofolate reductase: CQW49_20290.
Tetrahydrofolate <=> THF-L-glutamate. ATP + Tetrahydrofolate + L-Glutamate <=> ADP + Orthophosphate + THF-L-glutamate (R00942, EC 6.3.2.17). Catalysed by dihydrofolate synthase / folylpolyglutamate synthase: CQW49_15430.
Folate => Tetrahydrofolate. Tetrahydrofolate + 2 NADP+ <=> Folate + 2 NADPH + 2 H+ (R00940, EC 1.5.1.3). Catalysed by dihydrofolate reductase: CQW49_20290.
Dihydrofolate <=> Folate. Dihydrofolate + NADP+ <=> Folate + NADPH + H+ (R02236, EC 1.5.1.3). Catalysed by dihydrofolate reductase: CQW49_20290.
Tetrahydrobiopterin => 4a-Hydroxytetrahydrobiopterin. L-Phenylalanine + Tetrahydrobiopterin + Oxygen <=> L-Tyrosine + 4a-Hydroxytetrahydrobiopterin (R07211, EC 1.14.16.1). Catalysed by phenylalanine-4-hydroxylase: CQW49_09165.
4a-Hydroxytetrahydrobiopterin => Dihydrobiopterin. 4a-Hydroxytetrahydrobiopterin <=> Dihydrobiopterin + H2O (R04734, EC 4.2.1.96). Catalysed by 4a-hydroxytetrahydrobiopterin dehydratase: CQW49_10275.
7,8-Dihydrobiopterin => Tetrahydrobiopterin. Tetrahydrobiopterin + NADP+ <=> 7,8-Dihydrobiopterin + NADPH + H+ (R11765, EC 1.5.1.3). Catalysed by dihydrofolate reductase: CQW49_20290.
Molybdoenzyme molybdenum cofactor => Guanylyl molybdenum cofactor. Molybdoenzyme molybdenum cofactor + GTP <=> Guanylyl molybdenum cofactor + Diphosphate (R11581, EC 2.7.7.77). Catalysed by molybdenum cofactor guanylyltransferase: CQW49_00915.
Chorismate => 4-Amino-4-deoxychorismate. Chorismate + L-Glutamine <=> 4-Amino-4-deoxychorismate + L-Glutamate (R01716, EC 2.6.1.85). Catalysed by para-aminobenzoate synthetase component I: pabB (CQW49_04110).
4-Amino-4-deoxychorismate => 4-Aminobenzoate. 4-Amino-4-deoxychorismate <=> 4-Aminobenzoate + Pyruvate (R05553, EC 4.1.3.38). Catalysed by 4-amino-4-deoxychorismate lyase: CQW49_04105.
5,6,7,8-Tetrahydromethanopterin => Tetrahydrosarcinapterin. ATP + 5,6,7,8-Tetrahydromethanopterin + L-Glutamate <=> ADP + Orthophosphate + Tetrahydrosarcinapterin (R09594, EC 6.3.2.33). Catalysed by tetrahydromethanopterin:alpha-L-glutamate ligase: CQW49_13490.
7,8-Dihydromethanopterin => 5,6,7,8-Tetrahydromethanopterin. 5,6,7,8-Tetrahydromethanopterin + Acceptor <=> 7,8-Dihydromethanopterin + Reduced acceptor (R10802, EC 1.5.99.15). Catalysed by dihydromethanopterin reductase (acceptor): CQW49_15585.
5-Phospho-alpha-D-ribose 1-diphosphate + 4-Hydroxybenzoate => 4-(beta-D-Ribofuranosyl)phenol 5'-phosphate. 5-Phospho-alpha-D-ribose 1-diphosphate + 4-Hydroxybenzoate <=> 4-(beta-D-Ribofuranosyl)phenol 5'-phosphate + CO2 + Diphosphate (R11102, EC 2.4.2.54). Catalysed by beta-ribofuranosylaminobenzene 5'-phosphate synthase: CQW49_10280.
THF-polyglutamate <=> THF-polyglutamate. ATP + THF-polyglutamate(n) + L-Glutamate <=> ADP + Orthophosphate + THF-polyglutamate(n+1) (R04241, EC 6.3.2.17). Catalysed by dihydrofolate synthase / folylpolyglutamate synthase: CQW49_15430.

[Compounds on the reference map, across all species]
GTP; Tetrahydrofolate; 5-Phospho-alpha-D-ribose 1-diphosphate; 4-Hydroxybenzoate; Chorismate; Glycolaldehyde; Dihydrobiopterin; Tetrahydrobiopterin; Dihydrofolate; Folate; 4-Aminobenzoate; Sepiapterin; Dihydropteroate; 5,6,7,8-Tetrahydromethanopterin; 6-(Hydroxymethyl)-7,8-dihydropterin; 2,5-Diamino-6-(5-phospho-D-ribosylamino)pyrimidin-4(3H)-one; Pyrimidodiazepine; 7,8-Dihydrobiopterin; THF-polyglutamate; 6-Pyruvoyltetrahydropterin; 6-Lactoyl-5,6,7,8-tetrahydropterin; 6-Hydroxymethyl-7,8-dihydropterin diphosphate; 7,8-Dihydroneopterin; 7,8-Dihydroneopterin 3'-triphosphate; Formamidopyrimidine nucleoside triphosphate; 2,5-Diaminopyrimidine nucleoside triphosphate; Molybdopterin; Dihydroneopterin phosphate; Neopterin; 7,8-Dihydromethanopterin; 2,5-Diamino-6-(5'-triphosphoryl-3',4'-trihydroxy-2'-oxopentyl)-amino-4-oxopyrimidine; Biopterin; THF-L-glutamate; 4-Amino-4-deoxychorismate; 4a-Hydroxytetrahydrobiopterin; 7-Cyano-7-carbaguanine; 7-Aminomethyl-7-carbaguanine; Molybdoenzyme molybdenum cofactor; Precursor Z; Tetrahydrosarcinapterin; Adenylated molybdopterin; Guanylyl molybdenum cofactor; 6-Carboxy-5,6,7,8-tetrahydropterin; 7-Carboxy-7-carbaguanine; L-threo-Tetrahydrobiopterin; 4-(beta-D-Ribofuranosyl)aniline 5'-phosphate; N-[(7,8-Dihydropterin-6-yl)methyl]-4-(beta-D-ribofuranosyl)aniline 5'-phosphate; 7,8-Dihydroneopterin 2'-phosphate; 7,8-Dihydroneopterin 2',3'-cyclic phosphate; 5,6,7,8-Tetrahydromonapterin; 7,8-Dihydromonapterin; 7,8-Dihydroxanthopterin; 7,8-Dihydromonapterin 3'-triphosphate; 4-(beta-D-Ribofuranosyl)phenol 5'-phosphate; (8S)-3',8-Cyclo-7,8-dihydroguanosine 5'-triphosphate; Cytidylyl molybdenum cofactor; Thio-molybdenum cofactor; 6-(1'-Hydroxy-2'-oxopropyl)-tetrahydropterin

Name of this pathway: Folate biosynthesis - Methylosinus trichosporium
KEGG pathway mtw00790
Class: Metabolism > Metabolism of cofactors and vitamins

[Modules complete in this genome]
Molybdenum cofactor biosynthesis, GTP => molybdenum cofactor (M00880)
PreQ1 biosynthesis, GTP => 7-Aminomethyl-7-deazaguanine (M00988)

[Related pathways]
Purine metabolism; Benzoate degradation; Phenylalanine, tyrosine and tryptophan biosynthesis; One carbon pool by folate; Methane metabolism
